Menaquinone biosynthesis in Nitrosovibrio tenuis

Class: Quinol/quinone metabolism. Proteins placed by automatic annotation (unreviewed entries).

Sub-pathway: menaquinol from 1,4-dihydroxy-2-naphthoate
Step 2 of 2: demethylmenaquinone methyltransferase (EC 2.1.1.163); 2-methoxy-6-polyprenyl-1,4-benzoquinol methylase (EC 2.1.1.201). Genes: ubiE (SAMN05216387_11356, A0A1H7QUJ4)
  a 2-demethylmenaquinol + S-adenosyl-L-methionine = a menaquinol + S-adenosyl-L-homocysteine + H(+) [RHEA:42640]
  a 2-methoxy-6-(all-trans-polyprenyl)benzene-1,4-diol + S-adenosyl-L-methionine = a 5-methoxy-2-methyl-3-(all-trans-polyprenyl)benzene-1,4-diol + S-adenosyl-L-homocysteine + H(+) [RHEA:28286]
